Murein Biosynthesis in Ectothiorhodospira marina DSM 241
Subsystem of EMBL GEMs Ectothiorhodospira marina DSM 241, a genome-scale metabolic model of Ectothiorhodospira marina DSM 241. It holds 12 reactions and 9 genes.
The model file names no subsystems; reactions are grouped by the subsystem or pathway that their identifiers have in BiGG, VMH, KEGG or MetaCyc, so a group may be only a fragment of its pathway.

1. N-Acetylneuraminate pyruvate-lyase (ACNPLYS), EC 2.5.1.56
   N-Acetyl-D-mannosamine + H2O + Phosphoenolpyruvate => N-Acetylneuraminate + Phosphate  (cytosol)
   Genes: WP_090251361.1

2. Murein D,D-carboxypeptidase (murein5p3p) (periplasm) (MDDCP5pp), EC 3.4.16.4
   H2O + Two linked disacharide pentapeptide and tripeptide murein units (uncrosslinked, middle of chain) => D-Alanine + Two linked disacharide tetrapeptide and tripeptide murein units (uncrosslinked, middle of chain)  (periplasm)
   Genes: WP_090253760.1 or WP_090254283.1

3. Murein polymerizing transglycosylase (MPTG)
   2 Undecaprenyl-diphospho-N-acetylmuramoyl-(N-acetylglucosamine)-L-ala-D-glu-meso-2,6-diaminopimeloyl-D-ala-D-ala [cytosol] => 2 H+ [cytosol] + 2 Undecaprenyl diphosphate [cytosol] + Two linked disacharide pentapeptide murein units (uncrosslinked, middle of chain) [periplasm]
   Genes: WP_090249553.1 or WP_090254506.1 or WP_090255494.1 or (WP_090249553.1 and WP_090252455.1) or (WP_090252455.1 and WP_090255494.1)

4. Murein crosslinking transpeptidase 1A:(A2pm->D-ala) (periplasm) (MCTP1App)
   Two linked disacharide pentapeptide murein units (uncrosslinked, middle of chain) => D-Alanine + Two disacharide linked murein units, pentapeptide crosslinked tetrapeptide (A2pm->D-ala) (middle of chain)  (periplasm)
   Genes: WP_090249553.1 or WP_090250801.1 or WP_090254278.1 or WP_090254506.1 or WP_090255494.1

5. Murein D,D-carboxypeptidase (murein5px4p) (periplasm) (MDDCP1pp), EC 3.4.16.4
   H2O + Two disacharide linked murein units, pentapeptide crosslinked tetrapeptide (A2pm->D-ala) (middle of chain) => D-Alanine + Two disacharide linked murein units, tetrapeptide corsslinked tetrapeptide (A2pm->D-ala) (middle of chain)  (periplasm)
   Genes: WP_090253760.1 or WP_090254283.1

6. Murein crosslinking transpeptidase 1B:(A2pm->A2pm) (periplasm) (MCTP1Bpp)
   Two linked disacharide pentapeptide murein units (uncrosslinked, middle of chain) => D-Alanyl-D-alanine + Two disacharide linked murein units, pentapeptide corsslinked tripeptide (A2pm->A2pm) (middle of chain)  (periplasm)
   Genes: WP_090249553.1 or WP_090254506.1 or WP_090255494.1

7. Murein L,D-carboxypeptidase (murein5px3p) (periplasm) (MLDCP3App), EC 3.4.17.13
   H2O + Two disacharide linked murein units, pentapeptide corsslinked tripeptide (A2pm->A2pm) (middle of chain) => D-Alanyl-D-alanine + Two disacharide linked murein units, tripeptide crosslinked tripeptide (A2pm->A2pm) (middle of chain)  (periplasm)

8. Murein D,D-carboxypeptidase (murein5p5p) (periplasm) (MDDCP3pp), EC 3.4.16.4
   H2O + Two linked disacharide pentapeptide murein units (uncrosslinked, middle of chain) => D-Alanine + Two linked disacharide pentapeptide and tetrapeptide murein units (uncrosslinked, middle of chain)  (periplasm)
   Genes: WP_090253760.1 or WP_090254283.1

9. Murein D,D-carboxypeptidase (murein5p4p) (periplasm) (MDDCP4pp), EC 3.4.16.4
   H2O + Two linked disacharide pentapeptide and tetrapeptide murein units (uncrosslinked, middle of chain) => D-Alanine + Two linked disacharide tetrapeptide murein units (uncrosslinked, middle of chain)  (periplasm)
   Genes: WP_090253760.1 or WP_090254283.1

10. Murein polymerizing transglycosylase 2 (three linked units) (MPTG2)
   Undecaprenyl-diphospho-N-acetylmuramoyl-(N-acetylglucosamine)-L-ala-D-glu-meso-2,6-diaminopimeloyl-D-ala-D-ala [cytosol] + Two linked disacharide pentapeptide murein units (uncrosslinked, middle of chain) [periplasm] => H+ [cytosol] + Undecaprenyl diphosphate [cytosol] + Three linked disacharide pentapeptide murein units (uncrosslinked, middle of chain) [periplasm]
   Genes: WP_090249553.1 or WP_090254506.1 or WP_090255494.1 or (WP_090249553.1 and WP_090252455.1) or (WP_090252455.1 and WP_090255494.1)

11. Murein crosslinking transpeptidase 1A:(A2pm->D-ala) (periplasm) (MCTP2App)
   Three linked disacharide pentapeptide murein units (uncrosslinked, middle of chain) => 2 D-Alanine + Three disacharide linked murein units (pentapeptide crosslinked tetrapeptide (A2pm->D-ala) tetrapeptide corsslinked tetrapeptide (A2pm->D-ala)) (middle of chain)  (periplasm)
   Genes: WP_090249553.1 or WP_090250801.1 or WP_090254278.1 or WP_090254506.1 or WP_090255494.1

12. Murein D,D-carboxypeptidase (murein5px4px4p) (periplasm) (MDDCP2pp), EC 3.4.16.4
   H2O + Three disacharide linked murein units (pentapeptide crosslinked tetrapeptide (A2pm->D-ala) tetrapeptide corsslinked tetrapeptide (A2pm->D-ala)) (middle of chain) => D-Alanine + Three disacharide linked murein units (tetrapeptide crosslinked tetrapeptide (A2pm->D-ala) & tetrapeptide corsslinked tetrapeptide (A2pm->D-ala)) (middle of chain)  (periplasm)
   Genes: WP_090253760.1 or WP_090254283.1